Organism: Macrococcus hajekii. Proteins placed by automatic annotation (unreviewed entries).

Sub-pathway: UDP-N-acetyl-alpha-D-glucosamine from N-acetyl-alpha-D-glucosamine 1-phosphate
Step 1 of 1: UDP-N-acetylglucosamine diphosphorylase (EC 2.7.7.23); glucosamine-1-phosphate N-acetyltransferase (EC 2.3.1.157). Genes: glmU (ERX37_10895, A0A4R6BHP9)
  N-acetyl-alpha-D-glucosamine 1-phosphate + UTP + H(+) = UDP-N-acetyl-alpha-D-glucosamine + diphosphate [RHEA:13509]
  alpha-D-glucosamine 1-phosphate + acetyl-CoA = N-acetyl-alpha-D-glucosamine 1-phosphate + CoA + H(+) [RHEA:13725]

Pathway: UDP-N-acetyl-alpha-D-glucosamine biosynthesis (nucleotide-sugar biosynthesis) in Macrococcus hajekii.
